AGORA2 Streptococcus pyogenes MGAS9429: Pyrimidine synthesis
Organism: Streptococcus pyogenes MGAS9429
24 reactions and 15 genes.

1. Carbamoyl-Phosphate Synthase (Glutamine-Hydrolysing) (CBPS), EC 6.3.5.5
   2 ATP + L-glutamine + H2O + Bicarbonate -> 2 ADP + Carbamoyl phosphate + L-glutamate + 2 H+ + phosphate  (cytosol)
   Genes: 370551.3.peg.697 or 370551.3.peg.699

2. aspartate carbamoyltransferase (ASPCT), EC 2.1.3.2
   L-aspartate + Carbamoyl phosphate -> N-Carbamoyl-L-aspartate + H+ + phosphate  (cytosol)
   Genes: 370551.3.peg.696

3. Dihydroorotase (DHORTS), EC 3.5.2.3
   (S)-dihydroorotate + H2O <-> N-Carbamoyl-L-aspartate + H+  (cytosol)
   Genes: 370551.3.peg.765

4. CTP Synthase (Glutamine) (CTPS2), EC 6.3.4.2
   ATP + L-glutamine + H2O + UTP -> ADP + CTP + L-glutamate + 2 H+ + phosphate  (cytosol)
   Genes: 370551.3.peg.1612

5. dihydoorotic acid dehydrogenase (quinone8) (DHORD2), EC 1.3.5.2
   (S)-dihydroorotate + Ubiquinone-8 -> Orotate + Ubiquinol-8  (cytosol)
   Genes: 370551.3.peg.1213

6. Orotidine-5-phosphate pyrophosphate phosphoribosyltransferase (OROTPT), EC 2.4.2.10
   Orotate + 5-Phospho-alpha-D-ribose 1-diphosphate -> Orotidine 5-phosphate + Diphosphate  (cytosol)
   Genes: 370551.3.peg.760

7. Orotidine-5-Phosphate Decarboxylase (OMPDC), EC 4.1.1.23
   H+ + Orotidine 5-phosphate -> CO2 + UMP  (cytosol)
   Genes: 370551.3.peg.759

8. dihydroorotic acid (menaquinone-8) (DHORD5), EC 1.3.5.2
   (S)-dihydroorotate + Menaquinone 8 -> Menaquinol 8 + Orotate  (cytosol)
   Genes: 370551.3.peg.1213

9. thymidine kinase GTPThymidine (TMDK2), EC 2.7.1.21
   GTP + Thymidine -> dTMP + GDP + H+  (cytosol)

10. Uridine Kinase (ATP:Uridine) (URIK1), EC 2.7.1.213, 2.7.1.48
   ATP + Uridine -> ADP + H+ + UMP  (cytosol)
   Genes: g.1107.peg.710

11. cytidine kinase (dCTP:Cytidine) (URIK10), EC 2.7.1.48
   Cytidine + dCTP -> CMP + dCDP + H+  (cytosol)
   Genes: g.1107.peg.710

12. cytidine kinase (dUTP:Cytidine) (URIK11), EC 2.7.1.48
   Cytidine + dUTP -> CMP + dUDP + H+  (cytosol)
   Genes: g.1107.peg.710

13. cytidine kinase (dATP:Cytidine) (URIK12), EC 2.7.1.48
   Cytidine + dATP -> CMP + dADP + H+  (cytosol)
   Genes: g.1107.peg.710

14. cytidine kinase (dGTP:Cytidine) (URIK13), EC 2.7.1.48
   Cytidine + dGTP -> CMP + dGDP + H+  (cytosol)
   Genes: g.1107.peg.710

15. cytidine kinase (dTTP:Cytidine) (URIK14), EC 2.7.1.48
   Cytidine + dTTP -> CMP + dTDP + H+  (cytosol)
   Genes: g.1107.peg.710

16. uridine kinase (GTP:Uridine) (URIK2), EC 2.7.1.48
   GTP + Uridine -> GDP + H+ + UMP  (cytosol)
   Genes: g.1107.peg.710

17. uridine kinase (ITP:Uridine) (URIK3), EC 2.7.1.48
   ITP(3-) + Uridine -> H+ + IDP(3-) + UMP  (cytosol)
   Genes: g.1107.peg.710

18. uridine kinase (UTP:Uridine) (URIK4), EC 2.7.1.48
   Uridine + UTP -> H+ + UDP + UMP  (cytosol)
   Genes: g.1107.peg.710

19. uridine kinase (dCTP:Uridine) (URIK5), EC 2.7.1.48
   dCTP + Uridine -> dCDP + H+ + UMP  (cytosol)
   Genes: g.1107.peg.710

20. uridine kinase (dUTP:Uridine) (URIK6), EC 2.7.1.48
   dUTP + Uridine -> dUDP + H+ + UMP  (cytosol)
   Genes: g.1107.peg.710

21. uridine kinase (dATP:Uridine) (URIK7), EC 2.7.1.48
   dATP + Uridine -> dADP + H+ + UMP  (cytosol)
   Genes: g.1107.peg.710

22. uridine kinase (dGTP:Uridine) (URIK8), EC 2.7.1.48
   dGTP + Uridine -> dGDP + H+ + UMP  (cytosol)
   Genes: g.1107.peg.710

23. uridine kinase (dTTP:Uridine) (URIK9), EC 2.7.1.48
   dTTP + Uridine -> dTDP + H+ + UMP  (cytosol)
   Genes: g.1107.peg.710

24. yUMP synthetase (YUMPS), EC 4.2.1.70
   alpha-D-Ribose 5-phosphate + uracil <-> H2O + Pseudouridine 5-phosphate  (cytosol)
   Genes: (g.1107.peg.179 and g.1107.peg.806) or (g.1107.peg.1204 and unknown genes and (g.1107.peg.793 or g.1107.peg.713) and g.1107.peg.1077 and unknown gene)